A KEGG organism pathway
Organism: Diaphorina citri (Asian citrus psyllid) (Eukaryotes > Animals > Insects > other Insecta)
The steps and any description are KEGG's general ones. This genome's genes are matched to them by orthology.

[Interactions and regulation (reference wiring, genes placed by orthology)]
  103508150 [MTOR] binds Lst8.
  The complex of 103508150 [MTOR] + Lst8 inhibits the complex of 103514260 [ULK2] + 103515171 [ATG13] + Atg101/103509752 [ATG101] by phosphorylation.
  The complex of 103508150 [MTOR] + Lst8 activates 103512543 [IGBP1]/113471282 [IGBP1].
  103512543 [IGBP1]/113471282 [IGBP1] activates mts/103507604 [PPP2C].
  mts/103507604 [PPP2C] inhibits the complex of 103514260 [ULK2] + 103515171 [ATG13] + Atg101/103509752 [ATG101] by dephosphorylation.
  103514260 [ULK2] activates 103515171 [ATG13].
  103515171 [ATG13] binds Atg101/103509752 [ATG101].
  Pi3K59F activates 1-Phosphatidyl-D-myo-inositol by phosphorylation.
  103513712 [ATG16L1] binds Atg5.
  The complex of 103513712 [ATG16L1] + Atg5 indirectly activates Atg8a/103521693 [GABARAP].
  Atg7 activates Atg8a/103521693 [GABARAP].

[Genes]
  103508150: LOW QUALITY PROTEIN: serine/threonine-protein kinase Tor-like [K07203; EC 2.7.11.1]
  Lst8 (103514889): LOW QUALITY PROTEIN: target of rapamycin complex subunit lst8 [K08266]
  103514260: serine/threonine-protein kinase ULK1 [K08269; EC 2.7.11.1]
  103515171: autophagy-related protein 13 homolog [K08331]
  Atg101 (103509748): autophagy-related protein 101 [K19730]
  103509752: autophagy-related protein 101 [K19730]
  103512543: immunoglobulin-binding protein 1 [K17606]
  113471282: uncharacterized protein LOC113471282 [K17606]
  103507604: serine/threonine-protein phosphatase PP-X isozyme 2 [K04382; EC 3.1.3.16]
  mts (108254622): serine/threonine-protein phosphatase 2A catalytic subunit alpha isoform [K04382; EC 3.1.3.16]
  Atg9 (103522855): autophagy-related protein 9A [K17907]
  103512994: WD repeat domain phosphoinositide-interacting protein 2-like [K17908]
  Atg6 (103511670): beclin-1-like protein [K08334]
  Pi3K59F (103520158): phosphatidylinositol 3-kinase catalytic subunit type 3 [K00914; EC 2.7.1.137]
  103508794: phosphoinositide 3-kinase regulatory subunit 4-like [K08333; EC 2.7.11.1]
  Atg5 (103512211): LOW QUALITY PROTEIN: autophagy protein 5 [K08339]
  103513712: autophagy-related protein 16-1-like isoform X2 [K17890]
  Atg7 (103514245): ubiquitin-like modifier-activating enzyme ATG7 [K08337]
  Atg10 (103523617): ubiquitin-like-conjugating enzyme ATG10 [K17888]
  Atg8a (103508318): gamma-aminobutyric acid receptor-associated protein isoform X3 [K08341]
  103521693: gamma-aminobutyric acid receptor-associated protein-like [K08341]

The pathway described above: Autophagy - other - Diaphorina citri (Asian citrus psyllid)
KEGG pathway dci04136
Class: Cellular Processes > Transport and catabolism
